Riboflavin biosynthesis in Gluconobacter aidae

Class: Cofactor biosynthesis. Proteins placed by automatic annotation (unreviewed entries).

Sub-pathway: 2-hydroxy-3-oxobutyl phosphate from D-ribulose 5-phosphate
Step 1 of 1: 3,4-dihydroxy-2-butanone-4-phosphate synthase (EC 4.1.99.12); GTP cyclohydrolase II (EC 3.5.4.25). Genes: ribB (GFJ39_05345, A0A7X1VP32)
  D-ribulose 5-phosphate = (2S)-2-hydroxy-3-oxobutyl phosphate + formate + H(+) [RHEA:18457]
  GTP + 4 H2O = 2,5-diamino-6-hydroxy-4-(5-phosphoribosylamino)-pyrimidine + formate + 2 phosphate + 3 H(+) [RHEA:23704]

Sub-pathway: riboflavin from 2-hydroxy-3-oxobutyl phosphate and 5-amino-6-(D-ribitylamino)uracil
Step 1 of 2: 6,7-dimethyl-8-ribityllumazine synthase (EC 2.5.1.78). Genes: ribH (GFJ39_05350, A0A7X1VMG1)
  (2S)-2-hydroxy-3-oxobutyl phosphate + 5-amino-6-(D-ribitylamino)uracil = 6,7-dimethyl-8-(1-D-ribityl)lumazine + phosphate + 2 H2O + H(+) [RHEA:26152]

Not placed at a step:
Other members. Genes: ribD (GFJ39_05335, A0A7X1VPS3)
